# Sulfoquinovose metabolism - Nocardioides bizhenqiangii
KEGG pathway nbi00566
Organism: Nocardioides bizhenqiangii (Prokaryotes > Bacteria > Actinomycetota > Nocardioides)
Genes are placed on KEGG's reference pathway by orthology. The organism may not use every step.
Only part of this genome's gene assignments is listed here.

[Reactions]
UDP-glucose => UDP-6-sulfoquinovose. UDP-glucose + Sulfite <=> UDP-6-sulfoquinovose + H2O (R05775, EC 3.13.1.1). Catalysed by UDP-sulfoquinovose synthase: SHK19_07625.
(2R)-3-Sulfolactate <=> 3-Sulfopyruvate. (2R)-3-Sulfolactate + NAD+ <=> 3-Sulfopyruvate + NADH + H+ (R07136, EC 1.1.1.37). Catalysed by malate dehydrogenase: SHK19_17060.
